7,8-dihydroneopterin triphosphate biosynthesis in Arcobacter caeni

Class: Cofactor biosynthesis. Proteins placed by automatic annotation (unreviewed entries).

Sub-pathway: 7,8-dihydroneopterin triphosphate from GTP
Step 1 of 1: GTP cyclohydrolase I (EC 3.5.4.16). Genes: folE (B0174_04050, A0A363D2J1)
  GTP + H2O = 7,8-dihydroneopterin 3'-triphosphate + formate + H(+) [RHEA:17473]
